Other types of O-glycan biosynthesis - Perca fluviatilis (European perch)
KEGG pathway pflt00514
Organism: Perca fluviatilis (European perch) (Eukaryotes > Animals > Fishes > other Teleostei)
Derived from the reference map by orthology, which does not show that the pathway is active here.
Only part of this genome's gene assignments is listed here.
Class: Metabolism > Glycan biosynthesis and metabolism

O-linked glycosylation is the attachment of monosaccharides to the hydroxyl groups of amino acids, mostly serine and threonine, and is found in eukaryotes, archaea and bacteria. O-glycans exhibit diverse types of modifications where the innermost monosaccharide is N-acetylgalactosamine (map00512), mannose in mammals (map00515), and others (this map) including N-acetylglucosamine, fucose, glucose, galactose, mannose in yeast and arabinose in plants.

Reactions
* UDP-alpha-D-galactose + Procollagen 5-hydroxy-L-lysine <=> UDP + 5-(D-Galactosyloxy)-L-lysine-procollagen (R03380, EC 2.4.1.50). Catalysed by collagen beta-1,O-galactosyltransferase: cercam (120546020), 120563085, colgalt2 (120565051), colgalt1a (120574513); lysyl hydroxylase/galactosyltransferase/glucosyltransferase: plod3 (120572625).
* UDP-glucose + 5-(D-Galactosyloxy)-L-lysine-procollagen <=> UDP + 1,2-D-Glucosyl-5-D-(galactosyloxy)-L-lysine-procollagen (R04491, EC 2.4.1.66). Catalysed by lysyl hydroxylase/galactosyltransferase/glucosyltransferase: plod3.
* UDP-D-galactose + Tn antigen <=> UDP + Thomsen-Friedenreich antigen (R05908, EC 2.4.1.122). Catalysed by glycoprotein-N-acetylgalactosamine 3-beta-galactosyltransferase: c1galt1lb (120558035), c1galt1la (120559691).
* GDP-L-fucose + [Protein]-L-serine <=> GDP + G13052 (R09295, EC 2.4.1.221). Catalysed by peptide-O-fucosyltransferase: pofut1 (120559154), pofut2 (120570492).
* UDP-N-acetyl-D-glucosamine + G13052 <=> UDP + G13053 (R09296, EC 2.4.1.222). Catalysed by fringe: rfng (120551244), 120567654, mfng (120568600), lfng (120575144).
* CMP-N-acetylneuraminate + G13054 <=> CMP + G10982 (R09298, EC 2.4.3.1). Catalysed by beta-galactoside alpha-2,6-sialyltransferase (sialyltransferase 2): 120569870.
* UDP-D-galactose + G13053 <=> UDP + G13054 (R09299, EC 2.4.1.-). Catalysed by beta-1,4-galactosyltransferase 2: b4galt2 (120567787); beta-1,4-galactosyltransferase 3: si:dkey-199f5.8 (120562108).
* UDP-N-acetyl-D-glucosamine + [Protein]-L-serine <=> UDP + G12573 (R09304, EC 2.4.1.255). Catalysed by EGF domain-specific O-GlcNAc transferase: eogt (120558101).
* UDP-D-glucose + G13052 <=> UDP + G10981 (R09316, EC 2.4.1.-). Catalysed by UDP-glucose:O-linked fucose beta-1,3-glucosyltransferase: b3glcta (120546519).
* UDP-D-xylose + G03532 <=> UDP + G10913 (R12637, EC 2.4.2.62). Catalysed by xylosyl alpha-1,3-xylosyltransferase: xxylt1 (120565770).
